# Protein homeostasis > ubiquitin-proteasome system > ubiquitin-fold protein conjugation > Cullin-based ubiquitylation complexes > CUL3-BTB E3 ubiquitin ligase complexes > BTB/POZ substrate adaptor activities > substrate adaptor (NPY)

Organism: Oryza sativa Japonica Group
Source: MapMan bin assignment (MapMan store resource 541)

Genes assigned to this bin (5):
LOC4331993 LOC4347086 LOC4340329 LOC4352652 LOC4333431

Identifier: 19.2.2.8.2.2.8
Parent bin: Protein homeostasis > ubiquitin-proteasome system > ubiquitin-fold protein conjugation > Cullin-based ubiquitylation complexes > CUL3-BTB E3 ubiquitin ligase complexes > BTB/POZ substrate adaptor activities
